D-ribose degradation in Litorimonas taeanensis

Class: Carbohydrate metabolism. Proteins placed by automatic annotation (unreviewed entries).

Sub-pathway: D-ribose 5-phosphate from beta-D-ribopyranose
Step 2 of 2: ribokinase (EC 2.7.1.15). Genes: rbsK (DES40_0447, A0A420WJN5)
  D-ribose + ATP = D-ribose 5-phosphate + ADP + H(+) [RHEA:13697]
